Gut microbiome atlas model msp_0456: Valine, leucine and isoleucine degradation
Organism: unclassified Gemmiger (metagenomic species pangenome msp_0456)
10 reactions.
The model file names no subsystems; reactions are grouped by the subsystem or pathway that their identifiers have in BiGG, VMH, KEGG or MetaCyc, so a group may be only a fragment of its pathway.

1. Propanoyl-CoA:acetyl-CoA C-acyltransferase, EC 2.3.1.16
   CoA + 2-Methylacetoacetyl-CoA -> Acetyl-CoA + Propionyl-CoA  (cytosol)

2. Propanoyl-CoA:carbon-dioxide ligase (ADP-forming), EC 6.4.1.3
   ATP + Propionyl-CoA + H2CO3 -> ADP + Phosphate + H+ + D-methylmalonyl-CoA  (cytosol)

3. L-Leucine:2-oxoglutarate aminotransferase, EC 2.6.1.42, 2.6.1.6, 2.6.1.67
   2-Oxoglutarate + L-Leucine <-> L-Glutamate + 4MOP  (cytosol)

4. L-Valine:2-oxoglutarate aminotransferase, EC 2.6.1.42, 2.6.1.6
   2-Oxoglutarate + L-Valine <-> L-Glutamate + 3-Methyl-2-oxobutanoate  (cytosol)

5. L-Isoleucine:2-oxoglutarate aminotransferase, EC 2.6.1.42
   2-Oxoglutarate + L-Isoleucine <-> L-Glutamate + 3MOP  (cytosol)

6. (S)-3-Hydroxy-3-methylglutaryl-CoA hydro-lyase, EC 4.2.1.18
   HMG-CoA <-> H2O + 3-Methylglutaconyl-CoA  (cytosol)

7. (S)-Methylmalonate semialdehyde:NAD+ oxidoreductase, EC 1.2.1.3
   H2O + NAD + 3-Oxo-2-methylpropanoate -> NADH + 2 H+ + Methylmalonate  (cytosol)

8. 3-Hydroxyisopentyl-CoA hydro-lyase, EC 4.2.1.17
   3-Hydroxyisovaleryl-CoA -> H2O + Dimethylacryloyl-CoA  (cytosol)

9. (2S,3S)-3-Hydroxy-2-methylbutanoyl-CoA hydro-liase, EC 4.2.1.17
   2-methyl-3-hydroxy-butyryl-CoA <-> H2O + Tiglyl-CoA  (cytosol)

10. (S)-3-Hydroxyisobutyryl-CoA hydro-lyase, EC 4.2.1.17
   H2O + Methacrylyl-CoA <-> (S)-3-Hydroxyisobutyryl-CoA  (cytosol)